Organism: Ricinus communis
Source: CastorbeanCyc enzyme list, placed on PMN pathways by enzyme name (computationally predicted pathway/genome database)

Reaction steps:
1. L-tyrosine + 2-oxoglutarate <=> 3-(4-hydroxyphenyl)pyruvate + L-glutamate (EC 2.6.1.1, 2.6.1.57, 2.6.1.5, 2.6.1.27)
   enzyme: tyrosine aminotransferase, encoded by 29983.T000043, 29983.T000044, 30147.T000438, 29705.T000035, 29841.T000020, 27504.T000014
   enzyme: aromatic-amino-acid transaminase, encoded by 27544.T000001
2. geranyl diphosphate + 7 3-methylbut-3-en-1-yl diphosphate => all-trans-nonaprenyl diphosphate + 7 diphosphate (EC 2.5.1.84)
   enzyme: solanesyl diphosphate synthase, encoded by 29989.T000019
3. 3-(4-hydroxyphenyl)pyruvate + dioxygen => CO2 + homogentisate (EC 1.13.11.27)
   enzyme: 4-hydroxyphenylpyruvate dioxygenase, encoded by 29993.T000006
4. all-trans-nonaprenyl diphosphate + homogentisate + H+ => 2-methyl-6-all-trans-nonaprenyl-1,4-benzoquinol + CO2 + diphosphate (EC 2.5.1.117)
   enzyme: homogentisate solanyltransferase, encoded by 29769.T000002, 27553.T000011
5. S-adenosyl-L-methionine + 2-methyl-6-all-trans-nonaprenyl-1,4-benzoquinol => plastoquinol-9 + S-adenosyl-L-homocysteine + H+ (EC 2.1.1.295)
   enzyme: 2-methyl-6-solanyl-1,4-benzoquinone methyltransferase, encoded by 29844.T000050, 29883.T000023

Genes (13): 29983.T000043, 29983.T000044, 30147.T000438, 29705.T000035, 29841.T000020, 27504.T000014, 27544.T000001, 29989.T000019, 29993.T000006, 29769.T000002, 27553.T000011, 29844.T000050, 29883.T000023

Pathway name: superpathway of plastoquinol biosynthesis

Identifier: PWY-5864
Synonyms: superpathway of plastoquinone biosynthesis
Pathway class: Plastoquinol Biosynthesis
Sub-pathways: 4-hydroxyphenylpyruvate biosynthesis; nonaprenyl diphosphate biosynthesis I; plastoquinol-9 biosynthesis I
Linked pathways: L-tyrosine -> L-tyrosine Biosynthesis; geranyl diphosphate -> geranyl diphosphate biosynthesis; (2E,6E)-farnesyl diphosphate -> trans, trans-farnesyl diphosphate biosynthesis; chorismate -> chorismate biosynthesis I
Evidence in the reference record: computational

Summary (from the reference record of this pathway):
Plastoquinone, like ubiquinone, is a benzoquinone electron carrier. Plastoquinone is a member of the photosynthetic electron transport chain and is also a cofactor involved in the desaturation of phytoene in the synthesis of carotenoid, a photosynthetic pigment. It is found in higher plants, cyanobacteria and red, brown and green algae. Plastoquinone was isolated originally in in 1946 from alfalfa, but wasn't identified at the time. It was rediscovered in 1959 and its structure described in the same year (see [PMID 7022156]). The committed step in plastoquinone biosynthesis is condensation of homogentisate (providing the aromatic head) and solanesyl pyrophosphate (providing the hydrophobic prenyl tail). An analogous reaction is found in the pathway for vitamin E biosynthesis. There is some indication that the pathway for plastoquinone biosynthesis in cyanobacteria may be different than that of plants. Inactivation of the cyanobacterial 4-hydroxyphenylpyruvate dioxygenase, which catalyzes the conversion of p-hydroxyphenylpyruvate to homogentisate, while abolishing tocopherol biosynthesis, had no effect on the synthesis of plastoquinone [PMID 12123828]. This finding suggests that plastoquinone may be synthesized in cyanobacteria by a different pathway. However, such an alternative pathway has not been described.
